Prostanoid ligand receptors

Organism: Bos taurus
Source: Reactome R-BTA-391908

Inferred computationally, by protein orthology, from the curated human pathway; names of forms and residue numbers follow that pathway's proteins.

Parent pathway: Eicosanoid ligand-binding receptors

References, PMID: 7938166

Steps (the source gives no order):

(1) DP1 receptor can bind PGD2
Equation: PGD2 [extracellular region] + PTGDR [plasma membrane] -> PTGDR:PGD2 [plasma membrane]
Where:
  PGD2 = prostaglandin D2(1-)
  PTGDR:PGD2 = complex of PGD2, PTGDR
References, PMID: 7642548, 2171039

(2) EP2 and EP4 receptors can bind PGE2
Equation: PGE2 [extracellular region] + PTGER2,PTGER4 [plasma membrane] -> PTGER2,PTGER4:PGE2 [plasma membrane]
Where:
  PGE2 = prostaglandin E2(1-)
  PTGER2,PTGER4 = any of PTGER2, PTGER4
  PTGER2,PTGER4:PGE2 = complex of PGE2, PTGER2,PTGER4
References, PMID: 8078484, 7532011, 8163486, 15464062

(3) PTGFR binds PTGFR agonists
Equation: PTGFR agonists [extracellular region] + PTGFR [plasma membrane] -> PTGFR:PTGFR agonists [plasma membrane]
Where:
  PTGFR agonists = any of LS-181817, PHXA85, NCX-116, tafluprost acid, fluprostenol
  LS-181817 = bimatoprost (free acid form) [Guide to Pharmacology:1959]
  PHXA85 = latanoprost (free acid form) [Guide to Pharmacology:1960]
  NCX-116 = latanoprostene bunod [Guide to Pharmacology:9635]
  tafluprost acid = tafluprost acid [Guide to Pharmacology:7452]
  fluprostenol = fluprostenol [Guide to Pharmacology:1940]
  PTGFR:PTGFR agonists = complex of PTGFR agonists, PTGFR
References, PMID: 21396362, 10634944, 12519077, 28234563, 11740958, 12222762, 30614563

(4) IP receptor can bind prostacyclin
Equation: PGI2 [extracellular region] + PTGIR [plasma membrane] -> PTGIR:PGI2 [plasma membrane]
Where:
  PGI2 = prostaglandin I2(1-)
  PTGIR:PGI2 = complex of PGI2, PTGIR
References, PMID: 7512962, 7532011, 2474350, 7514139, 12446735

(5) EP1 receptor can bind PGE2
Equation: PGE2 [extracellular region] + PTGER1 [plasma membrane] -> PTGER1:PGE2 [plasma membrane]
Where:
  PTGER1:PGE2 = complex of PGE2, PTGER1
References, PMID: 8253813

(6) TP receptor can bind thromboxane
Equation: TBXA2R [plasma membrane] + TXA2 [extracellular region] -> TBXA2R:TXA2 [plasma membrane]
Where:
  TXA2 = thromboxane A2(1-)
  TBXA2R:TXA2 = complex of TBXA2R, TXA2
References, PMID: 19073150, 1825698, 9152406
Leads on, in another pathway, to: Liganded G12/13-activating GPCRs bind inactive heterotrimeric G-protein G12/13 (in G alpha (12/13) signalling events); Activated TP receptor binds G-proten Gq (in Thromboxane signalling through TP receptor); Activated TP receptor binds G-protein G13 (in Thromboxane signalling through TP receptor)

(7) DP2 receptor can bind PGD2
Equation: PGD2 [extracellular region] + PTGDR2 [plasma membrane] -> PTGDR2:PGD2 [plasma membrane]
Where:
  PTGDR2:PGD2 = complex of PGD2, PTGDR2
References, PMID: 12466225, 10036181

(8) PTGFR binds PGF2a
Equation: PGF2a [extracellular region] + PTGFR [plasma membrane] -> PTGFR:PGF2a [plasma membrane]
Where:
  PGF2a = prostaglandin F2alpha(1-)
  PTGFR:PGF2a = complex of PGF2a, PTGFR
References, PMID: 8300593, 9462300

(9) EP3 receptor can bind PGE2
Equation: PGE2 [extracellular region] + PTGER3 [plasma membrane] -> PTGER3:PGE2 [plasma membrane]
Where:
  PTGER3:PGE2 = complex of PGE2, PTGER3
References, PMID: 7532011, 7883006, 8117308

Genes (9): PTGDR, PTGDR2, PTGER1, PTGER2, PTGER3, PTGER4, PTGFR, PTGIR, TBXA2R